NAD de novo biosynthesis I (from aspartate)

Organism: Salvia miltiorrhiza Bunge
Source: RedsageCyc enzyme list, placed on PMN pathways by enzyme name (computationally predicted pathway/genome database)

Identifier: PYRIDNUCSYN-PWY
Synonyms: nicotinamide adenine dinucleotide biosynthesis
Pathway class: NAD Biosynthesis
Evidence in the reference record: experimental

Summary (from the reference record of this pathway):
General background Nicotinamide adenine dinucleotide (NAD) and its phosphorylated derivative, nicotinamide adenine dinucleotide phosphate (NADP) are two of the most important coenzymes in redox reactions in the cell. Generally, NAD is involved in catabolic reactions, while NADP is involved in anabolic reactions. Because of the positive charge on the nitrogen atom in the nicotinamide ring, the oxidized forms of these compounds are often depicted as NAD+ and NADP+, respectively. Most oxidation reactions in cells are accomplished by the removal of hydrogen atoms. In reactions where NAD or NADP participate, two hydrogen atoms are typically removed from the substrate. During the reduction of NAD+ (or NADP+) the molecule acquires two electrons and one proton, while the second proton is released into the medium. Thus a typical reaction involving NAD is in the form: NAD+ + 2H -> NADH + H+ Additional roles for NAD in the cell have been suggested, including involvement in transcriptional regulation, longevity, and age-associated diseases. In yeast, it has been shown that NAD affects longevity and transcriptional silencing through the regulation of the Sir2p family of NAD-dependent deacetylases [PMID 12648681, 14724176]. NAD is synthesized via two major pathway families in both prokaryotic and eukaryotic systems; the de novo pathway, and the salvage pathway. About this pathway As a general rule, most prokaryotes utilize the aspartate de novo pathway, in which the nicotinate moiety of NAD is synthesized from aspartate [PMID 11153263], while in eukaryotes, the de novo pathway starts with tryptophan [PMID 12062417] (NAD de novo biosynthesis II (from tryptophan)). The first attempt to elucidate a procaryotic pathway to NAD was reported by Ortega and Brown in 1960 [PMID 13731310]. They implicated (incorrectly) glycerol and a dicarboxylic acid as precursors in the synthesis of the pyridine ring of NAD in E. coli. Subsequent work by Chandler et al. [PMID 4321550] established that L-aspartate is the dicarboxylic acid precursor. Suzuki et al., in 1973, established that the three carbon precursor is dihydroxyacetone phosphate (DHAP) and not glycerol [PMID 4351074]. In addition, Andreoli et al demonstrated that quinolinate was a key intermediate in this pathway [PMID 14013029]. Eventually it became clear that quinolinate is indeed a precursor, not only in this pathway, but in all known NAD biosynthetic pathways. In plants: In plants current evidence strongly supports the NAD biosynthetic route from L-aspartate. However, the finding of gene homologs encoding enzymes of the early steps in the kynurenine pathway (NAD de novo biosynthesis II (from tryptophan) in the genome sequence of rice (Oryza sativa) does not rule out this pathway in monocotyledones and remains to be further investigated [PMID 16698895] [PMID 14977569]. The genome of the dicotyledonous plant Arabidopsis thaliana contains homologs to all genes that encode enzymatic steps in the corresponding bacterial pathway (this pathway). Many of those homologous sequences are found in cDNA databases [PMID 14593172] which indicates their transcription and functional role as protein encoding genes. The first reaction is the conversion of L-aspartate to iminoaspartate catalyzed by the L-aspartate oxidase (AO). This enzyme has been partially purified from cotton [PMID 6338879]. The cDNA has also been isolated from Arabidopsis thaliana and its molecular function confirmed through functional complementation of L-aspartate oxidase deficient E. coli mutants (nadB-) [PMID 16698895]. It should be pointed out that the catalyzed reaction differs from the enzyme of the same name, assigned to EC 1.4.3.16, which deaminates L-aspartate forming oxaloacetate and NH3. Comparable to the L-aspartate oxidase of Arabidopsis thaliana the quinolinate synthase (QS) of this plant has been identified using a genomic approach. It could be demonstrated that the recombinant protein complemented quinolinate synthase deficient E. coli mutants (nadA-) as well as the embryo-lethal phenotype of the homozygous allele in Arabidopsis [PMID 16698895]. The third reaction in the early steps of NAD biosynthesis from L-aspartate is catalyzed by quinolinate phosphoribosyltransferase (QPRtase) which has been isolated and characterized from different plants [PMID 4422841] [PMID 11198422] [PMID 16698895]. The enzyme catalyzes the formation of nicotinate mononucleotide (NaMN) the first intermediate that is also a component of the NAD recycling cycle [PMID 16714307]. The activity of the last two enzymes of the pathway, nicotinic-acid mononucleotide adenylyltransferase (NaMN-AT) and NAD synthase (NAD-S) has been determined in tobacco. For Arabidopsis thaliana those enzymes have been shown to exist as homologs in the genome, each of them encoded by a single gene [PMID 16698895] [PMID 14977569] but their biochemical function remains to be confirmed.

Reactions in order:
1. L-aspartate + dioxygen => H+ + 2-iminosuccinate + hydrogen peroxide (EC 1.4.3.16; L-ASPARTATE-OXID-RXN)
   enzyme: L-aspartate oxidase, encoded by SMIL_00025554
2. 2-iminosuccinate + glycerone phosphate => quinolinate + 2 H2O + phosphate (EC 2.5.1.72; QUINOLINATE-SYNTHA-RXN)
   enzyme: quinolinate synthase, encoded by SMIL_00013787, SMIL_00029248
3. 5-phospho-α-D-ribose 1-diphosphate + quinolinate + 2 H+ => β-nicotinate D-ribonucleotide + diphosphate + CO2 (EC 2.4.2.19; QUINOPRIBOTRANS-RXN)
   enzyme: quinolinate phosphoribosyltransferase (decarboxylating), encoded by SMIL_00003983
4. β-nicotinate D-ribonucleotide + ATP + H+ => nicotinate adenine dinucleotide + diphosphate (EC 2.7.7.18; NICONUCADENYLYLTRAN-RXN)
   no enzyme is linked to this step in the database
5. ammonium + ATP + nicotinate adenine dinucleotide => H+ + AMP + diphosphate + NAD+ (EC 6.3.1.5; NAD-SYNTH-NH3-RXN)
   no enzyme is linked to this step in the database
6. ATP + nicotinate adenine dinucleotide + L-glutamine + H2O => H+ + L-glutamate + AMP + diphosphate + NAD+ (EC 6.3.5.1; NAD-SYNTH-GLN-RXN)
   enzyme: NAD+ synthetase, glutamine dependent, encoded by SMIL_00021157, SMIL_00021158, SMIL_00004689, SMIL_00020889
   follows step 4

Genes (8): SMIL_00025554, SMIL_00013787, SMIL_00029248, SMIL_00003983, SMIL_00021157, SMIL_00021158, SMIL_00004689, SMIL_00020889
